# Other glycan degradation - Enterococcus cecorum
KEGG pathway ecec00511
Organism: Enterococcus cecorum (Prokaryotes > Bacteria > Bacilli > Enterococcus)
The steps and any description are KEGG's general ones. This genome's genes are matched to them by orthology.
Class: Metabolism > Glycan biosynthesis and metabolism

## Genes
  nanB (NCTC12421_02418): Sialidase B precursor [K01186; EC 3.2.1.18]
  strH (NCTC12421_01939): lacto-N-biosidase [K12373; EC 3.2.1.52]
  mngB (NCTC12421_01940): glycosyl hydrolase [K01191; EC 3.2.1.24]
